Glycerophospholipid metabolism in Nitrincola nitratireducens

Class: Membrane lipid metabolism. Proteins placed by automatic annotation (unreviewed entries).

Member: glycerol-3-phosphate dehydrogenase [NAD(P)(+)] (EC 1.1.1.94); glycerol-3-phosphate dehydrogenase (NAD(+)) (EC 1.1.1.8). Genes: gpsA (D791_03865, W9UQ29)
  sn-glycerol 3-phosphate + NAD(+) = dihydroxyacetone phosphate + NADH + H(+) [RHEA:11092]
  sn-glycerol 3-phosphate + NADP(+) = dihydroxyacetone phosphate + NADPH + H(+) [RHEA:11096]
